18 > 4 > 1 > 32 > 2
Solanum tuberosum, MapMan bin assignment (Mercator4 v7, UniTato)

Identifier: 18.4.1.32.2
Parent bin: 18 > 4 > 1 > 32

Genes assigned to this bin (2):
- Soltu.DM.02G026780
- Soltu.DM.02G007230
